MapMan bin: RNA biosynthesis > RNA polymerase II-dependent transcription > transcription initiation > TFIIe basal transcription factor heterodimer > subunit alpha
Species: Populus trichocarpa
Database: MapMan bin assignment (PLAZA 5.0)
Identifier: 15.3.3.3.1
Parent bin: RNA biosynthesis > RNA polymerase II-dependent transcription > transcription initiation > TFIIe basal transcription factor heterodimer

Genes assigned to this bin (2):
- LOC18105526 (uncharacterized LOC18105526)
- LOC7462650 (transcription initiation factor IIE subunit alpha)
